One subsystem of Rhodococcus_sp__Leaf225_SEED_model (roschlec/phdproject), a genome-scale metabolic model of Rhodococcus sp. Leaf225: 3 reactions and 3 genes.
The model file names no subsystems; reactions are grouped by the subsystem or pathway that their identifiers have in BiGG, VMH, KEGG or MetaCyc, so a group may be only a fragment of its pathway.

1. salicylate NADH oxygen oxidoreductase 1 hydroxylating decarboxylating, EC 1.14.13.1
   NADH + O2 + 2 H+ + SALC -> H2O + NAD + CO2 + Catechol  (cytosol_0)
   Genes: fig|1736300.4.peg.811 or fig|1736300.4.peg.3625

2. Biphenyl-2,3-diol:oxygen 1,2-oxidoreductase (decyclizing), EC 1.13.11.39
   O2 + 3-Phenylcatechol <-> H+ + 2,6-Dioxo-6-phenylhexa-3-enoate  (cytosol_0)
   Genes: fig|1736300.4.peg.1174

3. 2 3 Dihydroxy 4 chlorobiphenyl oxygen 1 2 oxidoreductase decyclizing, EC 1.13.11.39
   O2 + 2,3-Dihydroxy-4'-chlorobiphenyl <-> H+ + 2-Hydroxy-6-oxo-6-(4'-chlorophenyl)-hexa-2,4-dienoate  (cytosol_0)
   Genes: fig|1736300.4.peg.1174

Subsystem: Dioxin degradation